Pathway: Pyrimidine metabolism - Picrophilus oshimae
KEGG pathway pto00240
Organism: Picrophilus oshimae (Prokaryotes > Archaea > Thermoplasmatota > Picrophilus)
The steps and any description are KEGG's general ones. This genome's genes are matched to them by orthology.
Class: Metabolism > Nucleotide metabolism

[De novo pyrimidine biosynthesis, glutamine (+ PRPP) => UMP (module M00051, complete in this genome)]
1) L-Glutamine => Carbamoyl phosphate. 2 ATP + L-Glutamine + HCO3- + H2O <=> 2 ADP + Orthophosphate + L-Glutamate + Carbamoyl phosphate (R00575, EC 6.3.5.5). Catalysed by carbamoyl-phosphate synthase large subunit: PTO0899; carbamoyl-phosphate synthase small subunit: PTO0900.
2) Carbamoyl phosphate => N-Carbamoyl-L-aspartate. Carbamoyl phosphate + L-Aspartate <=> Orthophosphate + N-Carbamoyl-L-aspartate (R01397, EC 2.1.3.2). Catalysed by aspartate carbamoyltransferase catalytic subunit: PTO0965; aspartate carbamoyltransferase regulatory subunit: PTO0966.
3) N-Carbamoyl-L-aspartate <=> (S)-Dihydroorotate. (S)-Dihydroorotate + H2O <=> N-Carbamoyl-L-aspartate (R01993, EC 3.5.2.3). Catalysed by dihydroorotase: PTO1424.
4) (S)-Dihydroorotate <=> Orotate. (S)-Dihydroorotate + NAD+ <=> Orotate + H+ + NADH (R01869, EC 1.3.1.14). Catalysed by dihydroorotate dehydrogenase electron transfer subunit: PTO0174; dihydroorotate dehydrogenase (NAD+) catalytic subunit: PTO0175.
5) Orotate + 5-Phospho-alpha-D-ribose 1-diphosphate <=> Orotidine 5'-phosphate. Orotidine 5'-phosphate + Diphosphate <=> Orotate + 5-Phospho-alpha-D-ribose 1-diphosphate (R01870, EC 2.4.2.10). Catalysed by orotate phosphoribosyltransferase: PTO0208.
6) Orotidine 5'-phosphate => UMP. Orotidine 5'-phosphate <=> UMP + CO2 (R00965, EC 4.1.1.23). Catalysed by orotidine-5'-phosphate decarboxylase: PTO0210.

[Pyrimidine ribonucleotide biosynthesis, UMP => UDP/UTP,CDP/CTP (module M00052, complete in this genome)]
1) UMP <=> UDP. ATP + UMP <=> ADP + UDP (R00158, EC 2.7.4.22). Catalysed by uridylate kinase: PTO1444.
2) UDP <=> UTP. ATP + UDP <=> ADP + UTP (R00156, EC 2.7.4.6). Catalysed by nucleoside-diphosphate kinase: PTO1283.
3) UTP => CTP. ATP + UTP + Ammonia <=> ADP + Orthophosphate + CTP (R00571, EC 6.3.4.2). Catalysed by CTP synthase: PTO0560. Alternatively: ATP + UTP + L-Glutamine + H2O <=> ADP + Orthophosphate + CTP + L-Glutamate (R00573, EC 6.3.4.2). Catalysed by CTP synthase: PTO0560.
4) CTP <=> CDP. ATP + CDP <=> ADP + CTP (R00570, EC 2.7.4.6). Catalysed by nucleoside-diphosphate kinase: PTO1283.

[Deoxyribonucleotide biosynthesis, ADP/GDP/CDP/UDP => dATP/dGTP/dCTP/dUTP (module M00053, partly present)]
1) ADP => dADP. dADP + Thioredoxin disulfide + H2O <=> Thioredoxin + ADP (R02017, EC 1.17.4.1). Catalysed by ribonucleoside-diphosphate reductase alpha chain: PTO1241.
2) dADP => dATP. ATP + dADP <=> ADP + dATP (R01137, EC 2.7.4.6). Catalysed by nucleoside-diphosphate kinase: PTO1283.
3) New starting compound: GDP => dGDP. dGDP + Thioredoxin disulfide + H2O <=> GDP + Thioredoxin (R02019, EC 1.17.4.1). Catalysed by ribonucleoside-diphosphate reductase alpha chain: PTO1241.
4) dGDP => dGTP. ATP + dGDP <=> ADP + dGTP (R01857, EC 2.7.4.6). Catalysed by nucleoside-diphosphate kinase: PTO1283.
5) New starting compound: CDP => dCDP. dCDP + Thioredoxin disulfide + H2O <=> Thioredoxin + CDP (R02024, EC 1.17.4.1). Catalysed by ribonucleoside-diphosphate reductase alpha chain: PTO1241.
6) dCDP <=> dCTP. ATP + dCDP <=> ADP + dCTP (R02326, EC 2.7.4.6). Catalysed by nucleoside-diphosphate kinase: PTO1283.
7) New starting compound: UDP => dUDP. dUDP + Thioredoxin disulfide + H2O <=> Thioredoxin + UDP (R02018, EC 1.17.4.1). Catalysed by ribonucleoside-diphosphate reductase alpha chain: PTO1241.
8) dUDP <=> dUTP. ATP + dUDP <=> ADP + dUTP (R02331, EC 2.7.4.6). Catalysed by nucleoside-diphosphate kinase: PTO1283.

[Further reactions]
- dTMP => dTDP. ATP + dTMP <=> ADP + dTDP (R02094, EC 2.7.4.9). Catalysed by dTMP kinase: PTO1101.
- dTDP <=> dTTP. ATP + dTDP <=> ADP + dTTP (R02093, EC 2.7.4.6). Catalysed by nucleoside-diphosphate kinase: PTO1283.
- UMP => Uridine. UMP + H2O <=> Uridine + Orthophosphate (R00963, EC 3.1.3.5). Catalysed by 5'/3'-nucleotidase: PTO1456.
- dUMP => dUDP. ATP + dUMP <=> ADP + dUDP (R02098, EC 2.7.4.9). Catalysed by dTMP kinase: PTO1101.
- dUMP => Deoxyuridine. dUMP + H2O <=> Deoxyuridine + Orthophosphate (R02102, EC 3.1.3.5). Catalysed by 5'/3'-nucleotidase: PTO1456.
- dTMP => Thymidine. dTMP + H2O <=> Thymidine + Orthophosphate (R01569, EC 3.1.3.5). Catalysed by 5'/3'-nucleotidase: PTO1456.
- Cytidine => CMP. ATP + Cytidine <=> ADP + CMP (R00513, EC 2.7.1.213). Catalysed by nucleoside kinase: PTO1237.
- CMP => Cytidine. CMP + H2O <=> Cytidine + Orthophosphate (R00511, EC 3.1.3.5). Catalysed by 5'/3'-nucleotidase: PTO1456.
- CMP <=> CDP. ATP + CMP <=> ADP + CDP (R00512, EC 2.7.4.25). Catalysed by CMP/dCMP kinase: PTO0666.
- dCMP => dUMP. dCMP + H2O <=> dUMP + Ammonia (R01663, EC 3.5.4.12). Catalysed by dCMP deaminase: PTO0422.
- dCMP => Deoxycytidine. dCMP + H2O <=> Deoxycytidine + Orthophosphate (R01664, EC 3.1.3.5). Catalysed by 5'/3'-nucleotidase: PTO1456.
- dCMP <=> dCDP. ATP + dCMP <=> ADP + dCDP (R01665, EC 2.7.4.25). Catalysed by CMP/dCMP kinase: PTO0666.
- 2'-Deoxy-5-hydroxymethylcytidine-5'-diphosphate => 2'-Deoxy-5-hydroxymethylcytidine-5'-triphosphate. 2'-Deoxy-5-hydroxymethylcytidine-5'-diphosphate + ATP <=> 2'-Deoxy-5-hydroxymethylcytidine-5'-triphosphate + ADP (R00139, EC 2.7.4.6). Catalysed by nucleoside-diphosphate kinase: PTO1283.
- dCTP => dUTP. dCTP + H2O <=> dUTP + Ammonia (R02325, EC 3.5.4.13). Catalysed by dCTP deaminase: PTO0130.
- 3'-UMP => Uridine. 3'-UMP + H2O <=> Uridine + Orthophosphate (R01877, EC 3.1.3.6). Catalysed by 5'/3'-nucleotidase: PTO1456.
- 3'-CMP => Cytidine. 3'-CMP + H2O <=> Cytidine + Orthophosphate (R02370, EC 3.1.3.6). Catalysed by 5'/3'-nucleotidase: PTO1456.

[Modules complete in this genome]
- De novo pyrimidine biosynthesis, glutamine (+ PRPP) => UMP (M00051)
- Pyrimidine ribonucleotide biosynthesis, UMP => UDP/UTP,CDP/CTP (M00052)
